Glycolysis in Crocosphaera subtropica ATCC 51142

Class: Carbohydrate degradation. Proteins placed by automatic annotation (unreviewed entries).

Sub-pathway: D-glyceraldehyde 3-phosphate and glycerone phosphate from D-glucose
Step 2 of 4: glucose-6-phosphate isomerase (EC 5.3.1.9). Genes: pgi (cce_0666, B1WQ95), pgi (cce_5178, B1X313)
  alpha-D-glucose 6-phosphate = beta-D-fructose 6-phosphate [RHEA:11816]
Step 3 of 4: 6-phosphofructokinase (EC 2.7.1.11). Genes: pfkA1 (cce_0669, B1WQ98)
  beta-D-fructose 6-phosphate + ATP = beta-D-fructose 1,6-bisphosphate + ADP + H(+) [RHEA:16109]
Step 4 of 4: fructose-bisphosphate aldolase (EC 4.1.2.13). Genes: cce_1357 (B1WWI3)
  beta-D-fructose 1,6-bisphosphate = D-glyceraldehyde 3-phosphate + dihydroxyacetone phosphate [RHEA:14729]

Sub-pathway: D-glyceraldehyde 3-phosphate from glycerone phosphate
Step 1 of 1: triose-phosphate isomerase (EC 5.3.1.1). Genes: tpi (cce_4304, B1WSS3)
  D-glyceraldehyde 3-phosphate = dihydroxyacetone phosphate [RHEA:18585]

Sub-pathway: pyruvate from D-glyceraldehyde 3-phosphate
Step 2 of 5: phosphoglycerate kinase (EC 2.7.2.3). Genes: pgk (cce_4219, B1WSI8)
  (2R)-3-phosphoglycerate + ATP = (2R)-3-phospho-glyceroyl phosphate + ADP [RHEA:14801]
Step 3 of 5: phosphoglycerate mutase (2,3-diphosphoglycerate-dependent) (EC 5.4.2.11); phosphoglycerate mutase (2,3-diphosphoglycerate-independent) (EC 5.4.2.12). Genes: gpmA (cce_1542, B1WXE8), gpmI (cce_1789, B1WZI7), gpmA (cce_5176, B1X311)
  (2R)-2-phosphoglycerate = (2R)-3-phosphoglycerate [RHEA:15901]
Step 4 of 5: phosphopyruvate hydratase (EC 4.2.1.11). Genes: eno (cce_2156, B1WNS7), eno (cce_5179, B1X314)
  (2R)-2-phosphoglycerate = phosphoenolpyruvate + H2O [RHEA:10164]
Step 5 of 5: pyruvate kinase (EC 2.7.1.40). Genes: pykF4 (cce_0701, B1WQD0), pykF3 (cce_1604, B1WXW7), pykF1 (cce_3420, B1WZ04), pykF2 (cce_5177, B1X312)
  pyruvate + ATP = phosphoenolpyruvate + ADP + H(+) [RHEA:18157]

Not placed at a step:
Other members. Genes: pfkA2 (cce_3253, B1WY17), cce_5168 (B1X303)
